Protein homeostasis > proteolysis > cysteine-type peptidase activities > C97-class peptidase (PPPDE)
Selaginella moellendorffii, MapMan bin assignment (PLAZA 5.0)

Identifier: 19.4.1.7
Parent bin: Protein homeostasis > proteolysis > cysteine-type peptidase activities

Genes assigned to this bin (6):
- SMO115G0248
- SMO119G0290
- SMO146G0295
- SMO173G0033
- SMO331G0067
- SMO337G0050
